Pathway: Purine metabolism - Dermochelys coriacea (leatherback sea turtle)
KEGG pathway dcc00230
Organism: Dermochelys coriacea (leatherback sea turtle) (Eukaryotes > Animals > Reptiles > Testudines)
Derived from the reference map by orthology, which does not show that the pathway is active here.
Class: Metabolism > Nucleotide metabolism

De novo purine biosynthesis, PRPP + glutamine => IMP (module M00048, complete in this genome)
Step 1: 5-Phospho-alpha-D-ribose 1-diphosphate + L-Glutamine => 5-Phosphoribosylamine. 5-Phosphoribosylamine + Diphosphate + L-Glutamate <=> L-Glutamine + 5-Phospho-alpha-D-ribose 1-diphosphate + H2O (R01072, EC 2.4.2.14). Catalysed by amidophosphoribosyltransferase: PPAT (119854540).
Step 2: 5-Phosphoribosylamine => 5'-Phosphoribosylglycinamide. ATP + 5-Phosphoribosylamine + Glycine <=> ADP + Orthophosphate + 5'-Phosphoribosylglycinamide (R04144, EC 6.3.4.13). Catalysed by phosphoribosylamine--glycine ligase / phosphoribosylglycinamide formyltransferase / phosphoribosylformylglycinamidine cyclo-ligase: GART (119851722).
Step 3: 5'-Phosphoribosylglycinamide => 5'-Phosphoribosyl-N-formylglycinamide. 10-Formyltetrahydrofolate + 5'-Phosphoribosylglycinamide <=> Tetrahydrofolate + 5'-Phosphoribosyl-N-formylglycinamide (R04325, EC 2.1.2.2). Catalysed by phosphoribosylamine--glycine ligase / phosphoribosylglycinamide formyltransferase / phosphoribosylformylglycinamidine cyclo-ligase: GART.
Step 4: 5'-Phosphoribosyl-N-formylglycinamide => 2-(Formamido)-N1-(5'-phosphoribosyl)acetamidine. ATP + 5'-Phosphoribosyl-N-formylglycinamide + L-Glutamine + H2O <=> ADP + Orthophosphate + 2-(Formamido)-N1-(5'-phosphoribosyl)acetamidine + L-Glutamate (R04463, EC 6.3.5.3). Catalysed by phosphoribosylformylglycinamidine synthase: PFAS (119849367).
Step 5: 2-(Formamido)-N1-(5'-phosphoribosyl)acetamidine => Aminoimidazole ribotide. ATP + 2-(Formamido)-N1-(5'-phosphoribosyl)acetamidine <=> ADP + Orthophosphate + Aminoimidazole ribotide (R04208, EC 6.3.3.1). Catalysed by phosphoribosylamine--glycine ligase / phosphoribosylglycinamide formyltransferase / phosphoribosylformylglycinamidine cyclo-ligase: GART.
Step 6: Aminoimidazole ribotide => 5-Carboxyamino-1-(5-phospho-D-ribosyl)imidazole. Reaction R07404. No gene is listed for this step.
Step 7: 5-Carboxyamino-1-(5-phospho-D-ribosyl)imidazole <=> 1-(5-Phospho-D-ribosyl)-5-amino-4-imidazolecarboxylate. Reaction R07405. No gene is listed for this step.
  Alternative to steps 6-7: Aminoimidazole ribotide <=> 1-(5-Phospho-D-ribosyl)-5-amino-4-imidazolecarboxylate. 1-(5-Phospho-D-ribosyl)-5-amino-4-imidazolecarboxylate <=> Aminoimidazole ribotide + CO2 (R04209, EC 4.1.1.21). Catalysed by phosphoribosylaminoimidazole carboxylase / phosphoribosylaminoimidazole-succinocarboxamide synthase: PAICS (119854539).
Step 8: 1-(5-Phospho-D-ribosyl)-5-amino-4-imidazolecarboxylate <=> 1-(5'-Phosphoribosyl)-5-amino-4-(N-succinocarboxamide)-imidazole. ATP + 1-(5-Phospho-D-ribosyl)-5-amino-4-imidazolecarboxylate + L-Aspartate <=> ADP + Orthophosphate + 1-(5'-Phosphoribosyl)-5-amino-4-(N-succinocarboxamide)-imidazole (R04591, EC 6.3.2.6). Catalysed by phosphoribosylaminoimidazole carboxylase / phosphoribosylaminoimidazole-succinocarboxamide synthase: PAICS.
Step 9: 1-(5'-Phosphoribosyl)-5-amino-4-(N-succinocarboxamide)-imidazole <=> 1-(5'-Phosphoribosyl)-5-amino-4-imidazolecarboxamide. 1-(5'-Phosphoribosyl)-5-amino-4-(N-succinocarboxamide)-imidazole <=> Fumarate + 1-(5'-Phosphoribosyl)-5-amino-4-imidazolecarboxamide (R04559, EC 4.3.2.2). Catalysed by adenylosuccinate lyase: ADSL (119852181).
Step 10: 1-(5'-Phosphoribosyl)-5-amino-4-imidazolecarboxamide => 1-(5'-Phosphoribosyl)-5-formamido-4-imidazolecarboxamide. 10-Formyltetrahydrofolate + 1-(5'-Phosphoribosyl)-5-amino-4-imidazolecarboxamide <=> Tetrahydrofolate + 1-(5'-Phosphoribosyl)-5-formamido-4-imidazolecarboxamide (R04560, EC 2.1.2.3). Catalysed by phosphoribosylaminoimidazolecarboxamide formyltransferase / IMP cyclohydrolase: ATIC (119863694).
Step 11: 1-(5'-Phosphoribosyl)-5-formamido-4-imidazolecarboxamide <=> IMP. IMP + H2O <=> 1-(5'-Phosphoribosyl)-5-formamido-4-imidazolecarboxamide (R01127, EC 3.5.4.10). Catalysed by phosphoribosylaminoimidazolecarboxamide formyltransferase / IMP cyclohydrolase: ATIC.

Adenine ribonucleotide degradation, AMP => Urate (module M00958, complete in this genome)
Step 1: AMP => IMP. AMP + H2O <=> IMP + Ammonia (R00181, EC 3.5.4.6). Catalysed by AMP deaminase: AMPD3 (119857102), AMPD1 (119846217), AMPD2 (119846460).
Step 2: IMP => Inosine. IMP + H2O <=> Inosine + Orthophosphate (R01126, EC 3.1.3.5). Catalysed by 5'-nucleotidase: NT5C (119842864), 119858043, NT5C1A (119845444), NT5C2 (119858541), 119852645, 119855733; 5'-nucleotidase: NT5E (119853556).
Step 3: From the substrate of step 1: AMP => Adenosine. AMP + H2O <=> Adenosine + Orthophosphate (R00183, EC 3.1.3.5). Catalysed by 5'-nucleotidase: NT5C, 119858043, NT5C1A, NT5C2, 119852645, 119855733; 5'-nucleotidase: NT5E.
Step 4: Adenosine => Inosine. Adenosine + H2O <=> Inosine + Ammonia (R01560, EC 3.5.4.4). Catalysed by adenosine deaminase: ADA (119841571); purine-nucleoside/S-methyl-5'-thioadenosine phosphorylase / adenosine deaminase: LACC1 (119850174); adenosine deaminase CECR1: ADA2 (119850077).
Step 5: Inosine <=> Hypoxanthine. Inosine + Orthophosphate <=> Hypoxanthine + alpha-D-Ribose 1-phosphate (R01863, EC 2.4.2.1). Catalysed by purine-nucleoside phosphorylase: PNP (119841921); purine-nucleoside/S-methyl-5'-thioadenosine phosphorylase / adenosine deaminase: LACC1.
Step 6: Hypoxanthine => Xanthine. Hypoxanthine + NAD+ + H2O <=> Xanthine + NADH + H+ (R01768, EC 1.17.1.4). Catalysed by xanthine dehydrogenase/oxidase: XDH (119853095). Alternatively: Hypoxanthine + Oxygen + H2O <=> Xanthine + Hydrogen peroxide (R01769, EC 1.17.3.2). Catalysed by xanthine dehydrogenase/oxidase: XDH.
Step 7: Xanthine => Urate. Xanthine + NAD+ + H2O <=> Urate + NADH + H+ (R02103, EC 1.17.1.4). Catalysed by xanthine dehydrogenase/oxidase: XDH. Alternatively: Xanthine + H2O + Oxygen <=> Urate + Hydrogen peroxide (R02107, EC 1.17.3.2). Catalysed by xanthine dehydrogenase/oxidase: XDH.

Adenine ribonucleotide biosynthesis, IMP => ADP,ATP (module M00049, complete in this genome)
Step 1: IMP => N6-(1,2-Dicarboxyethyl)-AMP. GTP + IMP + L-Aspartate <=> GDP + Orthophosphate + N6-(1,2-Dicarboxyethyl)-AMP (R01135, EC 6.3.4.4). Catalysed by adenylosuccinate synthase: ADSS1 (119856823), ADSS2 (119852864), 119859361.
Step 2: N6-(1,2-Dicarboxyethyl)-AMP => AMP. N6-(1,2-Dicarboxyethyl)-AMP <=> Fumarate + AMP (R01083, EC 4.3.2.2). Catalysed by adenylosuccinate lyase: ADSL.
Step 3: AMP <=> ADP. ATP + AMP <=> 2 ADP (R00127, EC 2.7.4.3). Catalysed by adenylate kinase: AK4 (119860617), AK7 (119856646), AK8 (119844308), AK1 (119844406), 119846017, AK2 (119845467), 119859382, AK5 (119859651); adenylate kinase: AK6 (119855431); adenylate/nucleoside-diphosphate kinase: AK9 (119852635). Alternatively: Nucleoside triphosphate + AMP <=> NDP + ADP (R00333, EC 2.7.4.10). Catalysed by nucleoside-triphosphate--adenylate kinase: AK3 (119855509).
Step 4: ADP <=> ATP. ATP + NDP <=> ADP + Nucleoside triphosphate (R00331, EC 2.7.4.6). Catalysed by nucleoside-diphosphate kinase: NME7 (119847396), NME4 (119862510), 119842713, 119842715, NME3 (119862970), NME6 (119860252); adenylate/nucleoside-diphosphate kinase: AK9.

Guanine ribonucleotide biosynthesis, IMP => GDP,GTP (module M00050, complete in this genome)
Step 1: IMP => Xanthosine 5'-phosphate. IMP + NAD+ + H2O <=> Xanthosine 5'-phosphate + NADH + H+ (R01130, EC 1.1.1.205). Catalysed by IMP dehydrogenase: IMPDH1 (119859349), IMPDH2 (119859523).
Step 2: Xanthosine 5'-phosphate => GMP. ATP + Xanthosine 5'-phosphate + Ammonia <=> AMP + Diphosphate + GMP (R01230, EC 6.3.5.2). Catalysed by GMP synthase (glutamine-hydrolysing): GMPS (119861003). Alternatively: ATP + Xanthosine 5'-phosphate + L-Glutamine + H2O <=> AMP + Diphosphate + GMP + L-Glutamate (R01231, EC 6.3.5.2). Catalysed by GMP synthase (glutamine-hydrolysing): GMPS.
Step 3: GMP <=> GDP. ATP + GMP <=> ADP + GDP (R00332, EC 2.7.4.8). Catalysed by guanylate kinase: GUK1 (119850796).
Step 4: GDP <=> GTP. ATP + GDP <=> ADP + GTP (R00330, EC 2.7.4.6). Catalysed by nucleoside-diphosphate kinase: NME7, NME4, 119842713, 119842715, NME3, NME6; adenylate/nucleoside-diphosphate kinase: AK9.

Guanine ribonucleotide degradation, GMP => Urate (module M00959, complete in this genome)
Step 1: GMP => Guanosine. GMP + H2O <=> Guanosine + Orthophosphate (R01227, EC 3.1.3.5). Catalysed by 5'-nucleotidase: NT5C, 119858043, NT5C1A, NT5C2, 119852645, 119855733; 5'-nucleotidase: NT5E.
Step 2: Guanosine <=> Guanine. Guanosine + Orthophosphate <=> Guanine + alpha-D-Ribose 1-phosphate (R02147, EC 2.4.2.1). Catalysed by purine-nucleoside phosphorylase: PNP; purine-nucleoside/S-methyl-5'-thioadenosine phosphorylase / adenosine deaminase: LACC1.
Step 3: Guanine => Xanthine. Guanine + H2O <=> Xanthine + Ammonia (R01676, EC 3.5.4.3). Catalysed by guanine deaminase: GDA (119855695).
Step 4: Xanthine => Urate. Reaction R02103 (XDH), as in step 7 of module M00958. Alternatively: Reaction R02107 (XDH), as in step 7 of module M00958.

Deoxyribonucleotide biosynthesis, ADP/GDP/CDP/UDP => dATP/dGTP/dCTP/dUTP (module M00053, complete in this genome)
Step 1: ADP => dADP. dADP + Thioredoxin disulfide + H2O <=> Thioredoxin + ADP (R02017, EC 1.17.4.1). Catalysed by ribonucleoside-diphosphate reductase subunit M1: RRM1 (119844641); ribonucleoside-diphosphate reductase subunit M2: RRM2B (119851114), RRM2 (119853897).
Step 2: dADP <=> dATP. ATP + dADP <=> ADP + dATP (R01137, EC 2.7.4.6). Catalysed by nucleoside-diphosphate kinase: NME7, NME4, 119842713, 119842715, NME3, NME6; adenylate/nucleoside-diphosphate kinase: AK9.
Step 3: New starting compound: GDP => dGDP. dGDP + Thioredoxin disulfide + H2O <=> GDP + Thioredoxin (R02019, EC 1.17.4.1). Catalysed by ribonucleoside-diphosphate reductase subunit M1: RRM1; ribonucleoside-diphosphate reductase subunit M2: RRM2B, RRM2.
Step 4: dGDP <=> dGTP. ATP + dGDP <=> ADP + dGTP (R01857, EC 2.7.4.6). Catalysed by nucleoside-diphosphate kinase: NME7, NME4, 119842713, 119842715, NME3, NME6; adenylate/nucleoside-diphosphate kinase: AK9.
Step 5: New starting compound: CDP => dCDP. dCDP + Thioredoxin disulfide + H2O <=> Thioredoxin + CDP (R02024, EC 1.17.4.1). Catalysed by ribonucleoside-diphosphate reductase subunit M1: RRM1; ribonucleoside-diphosphate reductase subunit M2: RRM2B, RRM2.
Step 6: dCDP => dCTP. ATP + dCDP <=> ADP + dCTP (R02326, EC 2.7.4.6). Catalysed by nucleoside-diphosphate kinase: NME7, NME4, 119842713, 119842715, NME3, NME6; adenylate/nucleoside-diphosphate kinase: AK9.
Step 7: New starting compound: UDP => dUDP. dUDP + Thioredoxin disulfide + H2O <=> Thioredoxin + UDP (R02018, EC 1.17.4.1). Catalysed by ribonucleoside-diphosphate reductase subunit M1: RRM1; ribonucleoside-diphosphate reductase subunit M2: RRM2B, RRM2.
Step 8: dUDP => dUTP. ATP + dUDP <=> ADP + dUTP (R02331, EC 2.7.4.6). Catalysed by nucleoside-diphosphate kinase: NME7, NME4, 119842713, 119842715, NME3, NME6; adenylate/nucleoside-diphosphate kinase: AK9.

Purine degradation, xanthine => urea (module M00546, partly present)
Step 1: Xanthine => Urate. Reaction R02103 (XDH), as in step 7 of module M00958. Alternatively: Reaction R02107 (XDH), as in step 7 of module M00958.
Step 2: Urate => 5-Hydroxyisourate. Urate + Oxygen + H2O <=> 5-Hydroxyisourate + Hydrogen peroxide (R02106, EC 1.7.3.3). Catalysed by urate oxidase: 119860449, 119860117.
Step 3: 5-Hydroxyisourate => 5-Hydroxy-2-oxo-4-ureido-2,5-dihydro-1H-imidazole-5-carboxylate. Reaction R06601. No gene is listed for this step.
Step 4: 5-Hydroxy-2-oxo-4-ureido-2,5-dihydro-1H-imidazole-5-carboxylate => (S)-Allantoin. Reaction R06604. No gene is listed for this step.
Step 5: (S)-Allantoin <=> Allantoate. (S)-Allantoin + H2O <=> Allantoate (R02425, EC 3.5.2.5). Catalysed by allantoinase: 119860910.
Step 6: Allantoate <=> Urea. Allantoate + H2O <=> (S)-Ureidoglycolate + Urea (R02422, EC 3.5.3.4). Catalysed by allantoicase: ALLC (119852654).

Further reactions
  D-Ribose 5-phosphate => 5-Phospho-alpha-D-ribose 1-diphosphate. ATP + D-Ribose 5-phosphate <=> AMP + 5-Phospho-alpha-D-ribose 1-diphosphate (R01049, EC 2.7.6.1). Catalysed by ribose-phosphate pyrophosphokinase: PRPS1 (119861569), PRPS2 (119856389).
  1-(5'-Phosphoribosyl)-5-amino-4-imidazolecarboxamide <=> 5-Amino-4-imidazolecarboxyamide. 1-(5'-Phosphoribosyl)-5-amino-4-imidazolecarboxamide + Diphosphate <=> 5-Amino-4-imidazolecarboxyamide + 5-Phospho-alpha-D-ribose 1-diphosphate (R04378, EC 2.4.2.7). Catalysed by adenine phosphoribosyltransferase: APRT (119841131).
  Hypoxanthine => IMP. IMP + Diphosphate <=> Hypoxanthine + 5-Phospho-alpha-D-ribose 1-diphosphate (R01132, EC 2.4.2.8). Catalysed by hypoxanthine phosphoribosyltransferase: HPRT1 (119861400).
  Adenine <=> Deoxyadenosine. Deoxyadenosine + Orthophosphate <=> Adenine + 2-Deoxy-D-ribose 1-phosphate (R02557, EC 2.4.2.1). Catalysed by purine-nucleoside phosphorylase: PNP.
  Deoxyadenosine => dAMP. ATP + Deoxyadenosine <=> ADP + dAMP (R02089, EC 2.7.1.76). Catalysed by deoxycitidine/deoxyadenosine/deoxyguanosine kinase: DCK (119855251).
  dAMP <=> dADP. ATP + dAMP <=> ADP + dADP (R01547, EC 2.7.4.3). Catalysed by adenylate kinase: AK4, AK7, AK8, AK1, 119846017, AK2, 119859382, AK5; adenylate kinase: AK6; adenylate/nucleoside-diphosphate kinase: AK9.
  dAMP <=> Deoxyadenosine. dAMP + H2O <=> Deoxyadenosine + Orthophosphate (R02088, EC 3.1.3.5, 3.1.3.89). Catalysed by 5'-nucleotidase: NT5C, 119858043, NT5C1A, NT5C2, 119852645, 119855733; 5'-deoxynucleotidase: HDDC2 (119852865); 5'-nucleotidase: NT5E.
  Deoxyadenosine => Deoxyinosine. Deoxyadenosine + H2O <=> Deoxyinosine + Ammonia (R02556, EC 3.5.4.4). Catalysed by adenosine deaminase: ADA; adenosine deaminase CECR1: ADA2.
  Deoxyinosine <=> Hypoxanthine. Deoxyinosine + Orthophosphate <=> Hypoxanthine + 2-Deoxy-D-ribose 1-phosphate (R02748, EC 2.4.2.1). Catalysed by purine-nucleoside phosphorylase: PNP.
  Adenine => 8-Hydroxyadenine. Adenine + NAD+ + H2O <=> 8-Hydroxyadenine + NADH + H+ (R12987, EC 1.17.1.4). Catalysed by xanthine dehydrogenase/oxidase: XDH.
  8-Hydroxyadenine => 2,8-Dihydroxyadenine. 8-Hydroxyadenine + NAD+ + H2O <=> 2,8-Dihydroxyadenine + NADH + H+ (R12988, EC 1.17.1.4). Catalysed by xanthine dehydrogenase/oxidase: XDH.
  8-Hydroxyadenine => 2,8-Dihydroxyadenine. 8-Hydroxyadenine + H2O + Oxygen <=> 2,8-Dihydroxyadenine + Hydrogen peroxide (R12990, EC 1.17.3.2). Catalysed by xanthine dehydrogenase/oxidase: XDH.
  Adenine => 8-Hydroxyadenine. Adenine + H2O + Oxygen <=> 8-Hydroxyadenine + Hydrogen peroxide (R12989, EC 1.17.3.2). Catalysed by xanthine dehydrogenase/oxidase: XDH.
  AMP <=> Adenine. AMP + Diphosphate <=> Adenine + 5-Phospho-alpha-D-ribose 1-diphosphate (R00190, EC 2.4.2.7). Catalysed by adenine phosphoribosyltransferase: APRT.
  Adenosine <=> AMP. ATP + Adenosine <=> ADP + AMP (R00185, EC 2.7.1.20). Catalysed by adenosine kinase: ADK (119858348).
  Adenosine <=> Adenine. Adenosine + Orthophosphate <=> Adenine + alpha-D-Ribose 1-phosphate (R01561, EC 2.4.2.1). Catalysed by purine-nucleoside phosphorylase: PNP; purine-nucleoside/S-methyl-5'-thioadenosine phosphorylase / adenosine deaminase: LACC1.
  Xanthine => Xanthosine 5'-phosphate. Xanthosine 5'-phosphate + Diphosphate <=> Xanthine + 5-Phospho-alpha-D-ribose 1-diphosphate (R02142, EC 2.4.2.8). Catalysed by hypoxanthine phosphoribosyltransferase: HPRT1.
  Xanthosine 5'-phosphate => Xanthosine. Xanthosine 5'-phosphate + H2O <=> Xanthosine + Orthophosphate (R02719, EC 3.1.3.5). Catalysed by 5'-nucleotidase: NT5C, 119858043, NT5C1A, NT5C2, 119852645, 119855733; 5'-nucleotidase: NT5E.
  Xanthosine <=> Xanthine. Xanthosine + Orthophosphate <=> Xanthine + alpha-D-Ribose 1-phosphate (R02297, EC 2.4.2.1). Catalysed by purine-nucleoside phosphorylase: PNP.
  ADP => AMP. ADP + H2O <=> AMP + Orthophosphate (R00122, EC 3.6.1.5). Catalysed by apyrase: 119844042, 119844043, ENTPD8 (119844047), ENTPD3 (119852037), ENTPD1 (119858201).
  P1,P4-Bis(5'-adenosyl)tetraphosphate => ATP. P1,P4-Bis(5'-adenosyl)tetraphosphate + H2O <=> ATP + AMP (R00184, EC 3.6.1.17). Catalysed by bis(5'-nucleosidyl)-tetraphosphatase: NUDT2 (119856150).
  ATP => ADP. ATP + H2O <=> ADP + Orthophosphate (R00086, EC 3.6.1.15, 3.6.1.5, 3.6.1.-). Catalysed by adenosinetriphosphatase: ENTPD2 (119844275); apyrase: 119844042, 119844043, ENTPD8, ENTPD3, ENTPD1; nucleoside-triphosphatase: NTPCR (119854021).
  ATP => AMP. ATP + H2O <=> AMP + Diphosphate (R00087, EC 3.6.1.9). Catalysed by ectonucleotide pyrophosphatase/phosphodiesterase family member 1/3: ENPP3 (119852814), ENPP1 (119852908).
  ATP => 3',5'-Cyclic AMP. ATP <=> 3',5'-Cyclic AMP + Diphosphate (R00089, EC 4.6.1.1). Catalysed by adenylate cyclase 1: ADCY1 (119851996); adenylate cyclase 2: ADCY2 (119851129); adenylate cyclase 3: ADCY3 (119852477); adenylate cyclase 4: ADCY4 (119841869); adenylate cyclase 5: ADCY5 (119863244); adenylate cyclase 6: ADCY6 (119845889); adenylate cyclase 7: ADCY7 (119841199); adenylate cyclase 8: ADCY8 (119851950); adenylate cyclase 9: ADCY9 (119862420); adenylate cyclase 10: ADCY10 (119860501).
  3',5'-Cyclic AMP => AMP. 3',5'-Cyclic AMP + H2O <=> AMP (R00191, EC 3.1.4.17, 3.1.4.53). Catalysed by cAMP-specific phosphodiesterase 4: PDE4B (119860416), PDE4C (119848339), PDE4D (119855465), PDE4A (119846160); cGMP-inhibited 3',5'-cyclic phosphodiesterase B: PDE3B (119857154); dual 3',5'-cyclic-AMP and -GMP phosphodiesterase 11: PDE11A (119863578); calcium/calmodulin-dependent 3',5'-cyclic nucleotide phosphodiesterase: PDE1A (119863724), PDE1C (119851872), PDE1B (119846071); cGMP-dependent 3',5'-cyclic phosphodiesterase: PDE2A (119845595); high affinity cAMP-specific 3',5'-cyclic phosphodiesterase 7: PDE7A (119850939), PDE7B (119853426); high affinity cAMP-specific and IBMX-insensitive 3',5'-cyclic phosphodiesterase 8: PDE8B (119855642), PDE8A (119862002); cAMP and cAMP-inhibited cGMP 3',5'-cyclic phosphodiesterase 10: PDE10A (119853767); cGMP-inhibited 3',5'-cyclic phosphodiesterase A: PDE3A (119846798).
  GMP => IMP. IMP + Ammonia + NADP+ <=> GMP + NADPH + H+ (R01134, EC 1.7.1.7). Catalysed by GMP reductase: GMPR (119851162), GMPR2 (119841672).
  Guanine => GMP. GMP + Diphosphate <=> Guanine + 5-Phospho-alpha-D-ribose 1-diphosphate (R01229, EC 2.4.2.8). Catalysed by hypoxanthine phosphoribosyltransferase: HPRT1.
  GDP => GMP. GDP + H2O <=> GMP + Orthophosphate (R00328, EC 3.6.1.5, 3.6.1.6). Catalysed by apyrase: 119844042, 119844043, ENTPD8, ENTPD3, ENTPD1; ectonucleoside triphosphate diphosphohydrolase 5/6: ENTPD5 (119857460); soluble calcium-activated nucleotidase 1: CANT1 (119843242); ectonucleoside triphosphate diphosphohydrolase 4: ENTPD4 (119848824).
  dGTP => dGMP. dGTP + H2O <=> dGMP + Diphosphate (R01855, EC 3.6.1.-). Catalysed by XTP/dITP diphosphohydrolase: ITPA (119856545).
  dGMP <=> Deoxyguanosine. dGMP + H2O <=> Deoxyguanosine + Orthophosphate (R01968, EC 3.1.3.5, 3.1.3.89). Catalysed by 5'-nucleotidase: NT5C, 119858043, NT5C1A, NT5C2, 119852645, 119855733; 5'-deoxynucleotidase: HDDC2; 5'-nucleotidase: NT5E.
  Deoxyguanosine <=> dGMP. ATP + Deoxyguanosine <=> ADP + dGMP (R01967, EC 2.7.1.113). Catalysed by deoxycitidine/deoxyadenosine/deoxyguanosine kinase: DCK; deoxyguanosine kinase: DGUOK (119848726).
  dGMP <=> dGDP. ATP + dGMP <=> ADP + dGDP (R02090, EC 2.7.4.8). Catalysed by guanylate kinase: GUK1.
  N6-Succino-2-amino-2'-deoxyadenylate => dZMP. N6-Succino-2-amino-2'-deoxyadenylate <=> dZMP + Fumarate (R12851, EC 4.3.2.2). Catalysed by adenylosuccinate lyase: ADSL.
  dZMP => dZDP. dZMP + ATP <=> dZDP + ADP (R12852, EC 2.7.4.8). Catalysed by guanylate kinase: GUK1.
  dZDP => dZTP. dZDP + ATP <=> dZTP + ADP (R12853, EC 2.7.4.6). Catalysed by nucleoside-diphosphate kinase: NME7, NME4, 119842713, 119842715, NME3, NME6.
  Deoxyguanosine <=> Guanine. Deoxyguanosine + Orthophosphate <=> Guanine + 2-Deoxy-D-ribose 1-phosphate (R01969, EC 2.4.2.1). Catalysed by purine-nucleoside phosphorylase: PNP.
  GTP => GDP. GTP + H2O <=> GDP + Orthophosphate (R00335, EC 3.6.1.5). Catalysed by apyrase: 119844042, 119844043, ENTPD8, ENTPD3, ENTPD1.
  GTP => GMP. GTP + H2O <=> GMP + Diphosphate (R00426, EC 3.6.1.9). Catalysed by ectonucleotide pyrophosphatase/phosphodiesterase family member 1/3: ENPP3, ENPP1.
  Guanosine 3'-diphosphate 5'-triphosphate <=> Guanosine 3',5'-bis(diphosphate). Guanosine 3'-diphosphate 5'-triphosphate + H2O <=> Guanosine 3',5'-bis(diphosphate) + Orthophosphate (R03409, EC 3.6.1.11). Catalysed by exopolyphosphatase: PRUNE1 (119847903).
  GTP => 3',5'-Cyclic GMP. GTP <=> 3',5'-Cyclic GMP + Diphosphate (R00434, EC 4.6.1.1, 4.6.1.2). Catalysed by adenylate cyclase 1: ADCY1; adenylate cyclase 2: ADCY2; adenylate cyclase 3: ADCY3; adenylate cyclase 4: ADCY4; adenylate cyclase 5: ADCY5; adenylate cyclase 6: ADCY6; adenylate cyclase 7: ADCY7; adenylate cyclase 8: ADCY8; adenylate cyclase 9: ADCY9; adenylate cyclase 10: ADCY10; guanylate cyclase soluble subunit alpha: GUCY1A1 (119855071), GUCY1A2 (119863817); guanylate cyclase soluble subunit beta: GUCY1B1 (119855223), 119861416, 119863238; heat-stable enterotoxin receptor: GUCY2C (119861906); guanylate cyclase 2D/E: GUCY2D (119849360); atrial natriuretic peptide receptor 1: NPR1 (119847826); atrial natriuretic peptide receptor 2: NPR2 (119856143), 119856320; guanylate cyclase 2G: 119858842.
  3',5'-Cyclic GMP => GMP. 3',5'-Cyclic GMP + H2O <=> GMP (R01234, EC 3.1.4.17, 3.1.4.35). Catalysed by cGMP-inhibited 3',5'-cyclic phosphodiesterase B: PDE3B; dual 3',5'-cyclic-AMP and -GMP phosphodiesterase 11: PDE11A; calcium/calmodulin-dependent 3',5'-cyclic nucleotide phosphodiesterase: PDE1A, PDE1C, PDE1B; rod cGMP-specific 3',5'-cyclic phosphodiesterase subunit beta: PDE6B (119855586); cone cGMP-specific 3',5'-cyclic phosphodiesterase subunit alpha': PDE6C (119858419); retinal rod rhodopsin-sensitive cGMP 3',5'-cyclic phosphodiesterase subunit delta: PDE6D (119861768); retinal rod rhodopsin-sensitive cGMP 3',5'-cyclic phosphodiesterase subunit gamma: PDE6G (122455382); retinal cone rhodopsin-sensitive cGMP 3',5'-cyclic phosphodiesterase subunit gamma: PDE6H (119843216); high affinity cGMP-specific 3',5'-cyclic phosphodiesterase 9: PDE9A (119849692); cGMP-specific 3',5'-cyclic phosphodiesterase: PDE5A (119854341); cGMP-dependent 3',5'-cyclic phosphodiesterase: PDE2A; cAMP and cAMP-inhibited cGMP 3',5'-cyclic phosphodiesterase 10: PDE10A; cGMP-inhibited 3',5'-cyclic phosphodiesterase A: PDE3A.
  GTP => P1,P4-Bis(5'-guanosyl) tetraphosphate. P1,P4-Bis(5'-guanosyl) tetraphosphate + H2O <=> GTP + GMP (R01232, EC 3.6.1.17). Catalysed by bis(5'-nucleosidyl)-tetraphosphatase: NUDT2.
  P1,P3-Bis(5'-adenosyl) triphosphate => ADP. P1,P3-Bis(5'-adenosyl) triphosphate + H2O <=> ADP + AMP (R00187, EC 3.6.1.29). Catalysed by bis(5'-adenosyl)-triphosphatase: FHIT (119859433); ectonucleotide pyrophosphatase/phosphodiesterase family member 4: ENPP4 (119852674).
  ITP => IDP. ITP + H2O <=> IDP + Orthophosphate (R00719, EC 3.6.1.5). Catalysed by apyrase: 119844042, 119844043, ENTPD8, ENTPD3, ENTPD1.
  IDP <=> ITP. ATP + IDP <=> ADP + ITP (R00722, EC 2.7.4.6). Catalysed by nucleoside-diphosphate kinase: NME7, NME4, 119842713, 119842715, NME3, NME6; adenylate/nucleoside-diphosphate kinase: AK9.
  ITP => IMP. ITP + H2O <=> IMP + Diphosphate (R00720, EC 3.6.1.66). Catalysed by XTP/dITP diphosphohydrolase: ITPA.
  IDP => IMP. IDP + H2O <=> IMP + Orthophosphate (R00961, EC 3.6.1.5, 3.6.1.6, 3.6.1.64). Catalysed by apyrase: 119844042, 119844043, ENTPD8, ENTPD3, ENTPD1; ectonucleoside triphosphate diphosphohydrolase 5/6: ENTPD5; soluble calcium-activated nucleotidase 1: CANT1; ectonucleoside triphosphate diphosphohydrolase 4: ENTPD4; U8 snoRNA-decapping enzyme: NUDT16 (119847056).
  ADP-ribose => D-Ribose 5-phosphate. ADP-ribose + H2O <=> AMP + D-Ribose 5-phosphate (R01054, EC 3.6.1.13, 3.6.1.53). Catalysed by manganese-dependent ADP-ribose/CDP-alcohol diphosphatase: ADPRM (119842704); ADP-ribose diphosphatase / 8-oxo-dGDP phosphatase / ADP-D-ribose pyrophosphorylase: NUDT5 (119850155); ADP-ribose diphosphatase: NUDT9 (119854713).
  alpha-D-Ribose 1-phosphate <=> D-Ribose 5-phosphate (R01057, EC 5.4.2.2, 5.4.2.7). Catalysed by phosphoglucomutase: 119859790; phosphoglucomutase / phosphopentomutase: PGM2 (119854641).
  P1,P4-Bis(5'-xanthosyl) tetraphosphate => XTP. P1,P4-Bis(5'-xanthosyl) tetraphosphate + H2O <=> XTP + Xanthosine 5'-phosphate (R02805, EC 3.6.1.17). Catalysed by bis(5'-nucleosidyl)-tetraphosphatase: NUDT2.
  XTP => Xanthosine 5'-phosphate. XTP + H2O <=> Xanthosine 5'-phosphate + Diphosphate (R02720, EC 3.6.1.66). Catalysed by XTP/dITP diphosphohydrolase: ITPA.
  dIDP <=> dITP. ATP + dIDP <=> ADP + dITP (R03530, EC 2.7.4.6). Catalysed by nucleoside-diphosphate kinase: NME7, NME4, 119842713, 119842715, NME3, NME6; adenylate/nucleoside-diphosphate kinase: AK9.
  dITP => 2'-Deoxyinosine 5'-phosphate. dITP + H2O <=> 2'-Deoxyinosine 5'-phosphate + Diphosphate (R03531, EC 3.6.1.66). Catalysed by XTP/dITP diphosphohydrolase: ITPA.
  dIDP => 2'-Deoxyinosine 5'-phosphate. dIDP + H2O <=> 2'-Deoxyinosine 5'-phosphate + Orthophosphate (R10235, EC 3.6.1.64). Catalysed by U8 snoRNA-decapping enzyme: NUDT16.
  Sulfate => Adenylyl sulfate. ATP + Sulfate <=> Diphosphate + Adenylyl sulfate (R00529, EC 2.7.7.4). Catalysed by 3'-phosphoadenosine 5'-phosphosulfate synthase: PAPSS1 (119854623), PAPSS2 (119859278).
  Adenylyl sulfate => 3'-Phosphoadenylyl sulfate. ATP + Adenylyl sulfate <=> ADP + 3'-Phosphoadenylyl sulfate (R00509, EC 2.7.1.25). Catalysed by 3'-phosphoadenosine 5'-phosphosulfate synthase: PAPSS1, PAPSS2.

Compounds on the reference map, across all species
ATP; ADP; CO2; Ammonia; AMP; GDP; Glycine; DNA; GTP; RNA; Glyoxylate; 3'-Phosphoadenylyl sulfate; Adenosine 3',5'-bisphosphate; Sulfate; L-Glutamine; ITP; Urea; IDP; D-Ribose 5-phosphate; 5-Phospho-alpha-D-ribose 1-diphosphate; IMP; dATP; GMP; Adenine; Carbamoyl phosphate; dADP; Oxalate; Adenosine; Adenylyl sulfate; Guanine; Hypoxanthine; dGTP; HCO3-; Inosine; ADP-ribose; Deoxyguanosine; dAMP; dGDP; dGMP; Urate; Xanthine; Guanosine; Allantoate; Deoxyadenosine; 3',5'-Cyclic AMP; (S)-Ureidoglycolate; alpha-D-Ribose 1-phosphate; Xanthosine 5'-phosphate; XTP; Oxalureate; 3',5'-Cyclic GMP; Guanosine 3',5'-bis(diphosphate); P1,P4-Bis(5'-adenosyl)tetraphosphate; P1,P4-Bis(5'-guanosyl) tetraphosphate; dIDP; dITP; 3'-AMP; Oxamate; Xanthosine; (S)-Ureidoglycine; (R)(-)-Allantoin; (S)-Allantoin; 2',3'-Cyclic AMP; N-Formiminoglycine; 5-Phosphoribosylamine; Aminoimidazole ribotide; Adenosine tetraphosphate; Inosine 5'-tetraphosphate; N6-(1,2-Dicarboxyethyl)-AMP; 5'-Phosphoribosylglycinamide; 5-Amino-4-imidazolecarboxyamide; 5'-Phosphoribosyl-N-formylglycinamide; P1,P4-Bis(5'-xanthosyl) tetraphosphate; Guanosine 3'-diphosphate 5'-triphosphate; 2-(Formamido)-N1-(5'-phosphoribosyl)acetamidine; 1-(5'-Phosphoribosyl)-5-amino-4-imidazolecarboxamide; 1-(5'-Phosphoribosyl)-5-formamido-4-imidazolecarboxamide; 1-(5-Phospho-D-ribosyl)-5-amino-4-imidazolecarboxylate; 1-(5'-Phosphoribosyl)-5-amino-4-(N-succinocarboxamide)-imidazole; 5-Aminoimidazole; Deoxyinosine; Urate-3-ribonucleoside; 5-Ureido-4-imidazole carboxylate; 5-Amino-4-imidazole carboxylate; Acetyl adenylate; Guanosine 3'-phosphate; 2',3'-Cyclic GMP; Imidazolone; 2'-Deoxyinosine 5'-phosphate; P1,P3-Bis(5'-adenosyl) triphosphate; 5'-Benzoylphosphoadenosine; 5'-Butyrylphosphoinosine; 5-Hydroxyisourate; 5-Hydroxy-2-oxo-4-ureido-2,5-dihydro-1H-imidazole-5-carboxylate; 5-Carboxyamino-1-(5-phospho-D-ribosyl)imidazole; N6-Succino-2-amino-2'-deoxyadenylate; dZMP; dZDP; dZTP; 8-Hydroxyadenine; 2,8-Dihydroxyadenine

Modules complete in this genome
  De novo purine biosynthesis, PRPP + glutamine => IMP (M00048)
  Adenine ribonucleotide biosynthesis, IMP => ADP,ATP (M00049)
  Guanine ribonucleotide biosynthesis, IMP => GDP,GTP (M00050)
  Deoxyribonucleotide biosynthesis, ADP/GDP/CDP/UDP => dATP/dGTP/dCTP/dUTP (M00053)
  PRPP biosynthesis, ribose-5P => PRPP (M00005)
  Guanine ribonucleotide degradation, GMP => Urate (M00959)
  Adenine ribonucleotide degradation, AMP => Urate (M00958)

Related pathways
  Pentose phosphate pathway; Arginine biosynthesis; Alanine, aspartate and glutamate metabolism; Glycine, serine and threonine metabolism; Histidine metabolism; Glyoxylate and dicarboxylate metabolism; Thiamine metabolism; Riboflavin metabolism; Folate biosynthesis
